Organism: Homo sapiens
Evidence: text mining, prediction, high-throughput screens or automatic expansion of pathway diagrams; not curated as such by hand

Text-mined or predicted regulation:
1. CEBPA (CCAAT/enhancer-binding protein alpha) represses transcription of [this gene product] [GEREDB, PAZAR, DoRothEA confidence D; PMID 18703634]
2. CEBPD (CCAAT/enhancer-binding protein delta) represses transcription of [this gene product] [GEREDB; PMID 18703634]
3. MAF (Transcription factor Maf) induces transcription of [this gene product] [ExTRI; PMID 378418]
4. PAX3 (Paired box protein Pax-3) induces transcription of [this gene product] [ExTRI; PMID 18034423]
5. STAT3 (Signal transducer and activator of transcription 3) induces transcription of [this gene product] [ExTRI; PMID 24066135]
6. TP53 (Cellular tumor antigen p53) induces transcription of [this gene product] [ExTRI, RegNetwork, TRED, DoRothEA confidence D; PMID 12239594]
7. Transcription factors without a cited paper, each regulates transcription of [this gene product]: AR, RARA, RARB, RARG [RegNetwork, TRED, DoRothEA confidence D]; CTCF [ENCODE-proximal, PAZAR, DoRothEA confidence D]; E2F4, EGR1, ETS1, HNF4A, MITF, STAT1, TFAP2C [PAZAR, DoRothEA confidence D]; EP300 [ENCODE-distal]

Target: MIF
Identifier: P14174
Protein name: Macrophage migration inhibitory factor